Carbohydrate-active enzymes of one genome, by CAZy family (locus or protein name [GenBank protein]).
Glycoside Hydrolases (GH) in 22 proteins; GlycosylTransferases (GT) in 24 proteins; Carbohydrate Esterases (CE) in 4 proteins; Carbohydrate-Binding Modules (CBM) in 5 proteins

GH3 (1): DU202_00541 (NagZ) [AOP61728.1]
GH23 (6): DU202_00217 [AOP61414.1]; DU202_03322 [AOP64474.1]; DU202_01909 [AOP63073.1]; DU202_02530 [AOP63693.1]; DU202_03319 [AOP64471.1]; DU202_03673 [AOP64804.1]
GH23+CBM50+CBM50+CBM50+CBM50+CBM50+CBM50+CBM50+CBM50 (1): DU202_01275 [AOP62446.1]
GH24 (1): DU202_01919 [AOP63083.1]
GH25 (1): DU202_00226 [AOP61423.1]
GH103 (2): DU202_00030 [AOP61239.1]; DU202_02933 [AOP64091.1]
GH108 (6): DU202_02188 [AOP63351.1]; DU202_01418 [AOP62585.1]; DU202_02823 [AOP63982.1]; DU202_01248 [AOP62419.1]; DU202_02976 [AOP64131.1]; DU202_02513 [AOP63676.1]
GHnc (2): DU202_03230 [AOP64383.1]; DU202_02934 [AOP64092.1]
GT2 (7): DU202_01079 [AOP62250.1]; DU202_02712 [AOP63875.1]; DU202_03588 [AOP64730.1]; DU202_00094 [AOP61298.1]; DU202_03189 [AOP64343.1]; DU202_03290 [AOP64443.1]; DU202_00561 [AOP61748.1]
GT4 (3): DU202_03587 [AOP64729.1]; DU202_00479 [AOP61666.1]; DU202_00543 [AOP61730.1]
GT19 (1): DU202_01995 (LpxB) [AOP63159.1]
GT20 (1): DU202_00832 [AOP62010.1]
GT25 (1): DU202_03585 [AOP64727.1]
GT28 (1): DU202_03998 (MurG) [AOP65117.1]
GT30 (1): DU202_03971 (KdtA) [AOP65090.1]
GT51 (3): DU202_03848 (PonA) [AOP64975.1]; DU202_01130 (MtgA) [AOP62301.1]; DU202_02897 [AOP64056.1]
GT52 (1): DU202_00091 [AOP61295.1]
GT119 (2): DU202_02932 (FtsW) [AOP64090.1]; DU202_00290 (FtsW) [AOP61487.1]
GT122 (1): DU202_02826 [AOP63985.1]
GTnc (2): DU202_00093 (Gtr17) [AOP61297.1]; DU202_00087 (PsaD) [AOP61291.1]
CE4 (2): DU202_02713 [AOP63876.1]; DU202_04014 [AOP65133.1]
CE4+GH153 (1): DU202_01078 [AOP62249.1]
CE11 (1): DU202_03992 (LpxC) [AOP65111.1]
CBM50 (3): DU202_00850 [AOP62028.1]; DU202_03133 (NlpD) [AOP64287.1]; DU202_00201 [AOP61403.1]
CBM50+GH19 (1): DU202_04028 [AOP65147.1]

This is Acinetobacter baumannii DU202.